A KEGG organism pathway
Organism: Phascolarctos cinereus (koala) (Eukaryotes > Animals > Mammals > other Metatheria)
Derived from the reference map by orthology, which does not show that the pathway is active here.

[Reaction sequence 1]
1. [Protein]-L-serine => (Xyl)1 (Ser)1. UDP-D-xylose + [Protein]-L-serine <=> UDP + G00154 (R05925, EC 2.4.2.26). Catalysed by protein xylosyltransferase: XYLT2 (110198409), XYLT1 (110198235).
2. (Xyl)1 (Ser)1 => (Gal)1 (Xyl)1 (Ser)1. UDP-D-galactose + G00154 <=> UDP + G00155 (R05926, EC 2.4.1.133). Catalysed by xylosylprotein 4-beta-galactosyltransferase: B4GALT7 (110216747).
3. (Gal)1 (Xyl)1 (Ser)1 => (Gal)2 (Xyl)1 (Ser)1. UDP-D-galactose + G00155 <=> UDP + G00156 (R05927, EC 2.4.1.134). Catalysed by galactosylxylosylprotein 3-beta-galactosyltransferase: B3GALT6 (110201068).
4. (Gal)2 (Xyl)1 (Ser)1 => (Gal)2 (GlcA)1 (Xyl)1 (Ser)1. UDP-D-glucuronate + G00156 <=> UDP + G00157 (R05928, EC 2.4.1.135). Catalysed by galactosylgalactosylxylosylprotein 3-beta-glucuronosyltransferase 3: B3GAT3 (110195593).

[Reaction sequence 2]
1. (Gal)2 (GlcA)1 (Xyl)1 (Ser)1 => (Gal)2 (GlcA)1 (GlcNAc)1 (Xyl)1 (Ser)1. UDP-N-acetyl-D-glucosamine + G00157 <=> UDP + G00162 (R05930, EC 2.4.1.223). Catalysed by alpha-1,4-N-acetylglucosaminyltransferase EXTL2: EXTL2 (110217549); alpha-1,4-N-acetylglucosaminyltransferase EXTL3: EXTL3 (110209977).
2. (Gal)2 (GlcA)1 (GlcNAc)1 (Xyl)1 (Ser)1 => (Gal)2 (GlcA)2 (GlcNAc)1 (Xyl)1 (Ser)1. UDP-D-glucuronate + G00162 <=> UDP + G00163 (R05935, EC 2.4.1.225). Catalysed by glucuronyl/N-acetylglucosaminyl transferase EXT1: EXT1 (110200303); glucuronyl/N-acetylglucosaminyl transferase EXT2: EXT2 (110223945).
3. (Gal)2 (GlcA)2 (GlcNAc)1 (Xyl)1 (Ser)1 => (Gal)2 (GlcA)2 (GlcNAc)2 (Xyl)1 (Ser)1. UDP-N-acetyl-D-glucosamine + G00163 <=> UDP + G00164 (R05936, EC 2.4.1.224). Catalysed by alpha-1,4-N-acetylglucosaminyltransferase EXTL1: EXTL1 (110206108); alpha-1,4-N-acetylglucosaminyltransferase EXTL3: EXTL3.

[Further reactions]
* G00164 + UDP-D-glucuronate <=> G00165 + UDP (R10138, EC 2.4.1.225). Catalysed by glucuronyl/N-acetylglucosaminyl transferase EXT1: EXT1; glucuronyl/N-acetylglucosaminyl transferase EXT2: EXT2.
* G00165 + UDP-N-acetyl-D-glucosamine <=> G13062 + UDP (R10139, EC 2.4.1.224). Catalysed by glucuronyl/N-acetylglucosaminyl transferase EXT1: EXT1; glucuronyl/N-acetylglucosaminyl transferase EXT2: EXT2.

[Other genes on the map]
* NDST1 (110192898): bifunctional heparan sulfate N-deacetylase/N-sulfotransferase 1 isoform X1 [K02576; EC 3.5.1.-, 2.8.2.8]
* NDST2 (110221434): bifunctional heparan sulfate N-deacetylase/N-sulfotransferase 2 isoform X1 [K02577; EC 3.5.1.-, 2.8.2.8]
* 110195665: bifunctional heparan sulfate N-deacetylase/N-sulfotransferase 3 [K02578; EC 3.5.1.-, 2.8.2.8]
* NDST4 (110218628): bifunctional heparan sulfate N-deacetylase/N-sulfotransferase 4 [K02579; EC 3.5.1.-, 2.8.2.8]
* GLCE (110205598): D-glucuronyl C5-epimerase [K01793; EC 5.1.3.17]
* HS2ST1 (110209964): heparan sulfate 2-O-sulfotransferase 1 isoform X1 [K02513; EC 2.8.2.-]
* HS6ST1 (110194658): heparan-sulfate 6-O-sulfotransferase 1 [K02514; EC 2.8.2.-]
* HS6ST2 (110196566): heparan-sulfate 6-O-sulfotransferase 2 isoform X1 [K08102; EC 2.8.2.-]
* 110203794: heparan-sulfate 6-O-sulfotransferase 3-like [K08103; EC 2.8.2.-]
* HS6ST3 (110192711): heparan-sulfate 6-O-sulfotransferase 3 [K08103; EC 2.8.2.-]
* HS3ST1 (110212282): heparan sulfate glucosamine 3-O-sulfotransferase 1 [K01024; EC 2.8.2.23]
* HS3ST2 (110201424): heparan sulfate glucosamine 3-O-sulfotransferase 2 [K07808; EC 2.8.2.29]
* LOC110193924 (110193924): heparan sulfate glucosamine 3-O-sulfotransferase 3B1-like [K07809; EC 2.8.2.30]
* HS3ST5 (110222937): LOW QUALITY PROTEIN: heparan sulfate glucosamine 3-O-sulfotransferase 5 [K08104; EC 2.8.2.23]

[Compounds on the reference map, across all species]
Acetate; 3'-Phosphoadenylyl sulfate; Adenosine 3',5'-bisphosphate; [Protein]-L-serine; (Xyl)1 (Ser)1; (Gal)1 (Xyl)1 (Ser)1; (Gal)2 (Xyl)1 (Ser)1; (Gal)2 (GlcA)1 (Xyl)1 (Ser)1; (Gal)2 (GlcA)1 (GlcNAc)1 (Xyl)1 (Ser)1; (Gal)2 (GlcA)2 (GlcNAc)1 (Xyl)1 (Ser)1; (Gal)2 (GlcA)2 (GlcNAc)2 (Xyl)1 (Ser)1

The pathway described above: Glycosaminoglycan biosynthesis - heparan sulfate / heparin - Phascolarctos cinereus (koala)
KEGG pathway pcw00534
Class: Metabolism > Glycan biosynthesis and metabolism

Heparan sulfate (HS) and heparin (Hep) are glycosaminoglycans with repeating disaccharide units that consist of alternating residues of alpha-D-glucosamine (GlcN) and uronic acid, the latter being either beta-D-glucuronic acid (GlcA) or alpha-L-iduronic acid (IdoA). In these sugar residues, sulfation modification may be performed at various positions. Structural studies show that Hep possesses a higher degree of sulfation than HS. The biosynthesis of HS/Hep occurs with the addition of the first GlcNAc residue by EXTL3 glycosyltransferase after completion of tetrasaccharide linkage region attached to serine residue of a core protein. The chain polymeraization is then catalyzed by EXT1 and EXT2 transferases. As the chain polymerizes, HS/Hep undergoes a series of modification reactions including N-deacetylation, N-sulfation, epimerization, and subsequently O-sulfation. As final products of biosynthesis, HS is present in the form of hepran sulfate proteoglycan (HSPG) whereas Hep exists as a sugar chain without a core protein. The proteoglycan families with HS, as well as CS (chondroitin sulfate), DS (dermatan sulfate), and KS (keratan sulfate), are composed of two main types depending on the subcellular locations: cell membrane and extracellular matrix. HS/Hep has been shown to bind to a variety of molecules, such as growth factors, chemokines, morphogens, and extracellular matrix components.

[Modules complete in this genome]
* Glycosaminoglycan biosynthesis, linkage tetrasaccharide (M00057)
* Glycosaminoglycan biosynthesis, heparan sulfate backbone (M00059)

[Related pathways]
* Glycosaminoglycan degradation
